Lipoprotein biosynthesis (diacylglyceryl transfer) in Nitrosococcus halophilus Nc 4

Class: Protein modification. Proteins placed by automatic annotation (unreviewed entries).

Member: phosphatidylglycerol--prolipoprotein diacylglyceryl transferase (EC 2.5.1.145). Genes: lgt (Nhal_3905, D5C3L0)
  L-cysteinyl-[prolipoprotein] + a 1,2-diacyl-sn-glycero-3-phospho-(1'-sn-glycerol) = an S-1,2-diacyl-sn-glyceryl-L-cysteinyl-[prolipoprotein] + sn-glycerol 1-phosphate + H(+) [RHEA:56712]
